Phenylalanine metabolism - Sphingopyxis indica
KEGG pathway sina00360
Organism: Sphingopyxis indica (Prokaryotes > Bacteria > Alphaproteobacteria > Sphingopyxis)
Derived from the reference map by orthology, which does not show that the pathway is active here.
Only part of this genome's gene assignments is listed here.
Class: Metabolism > Amino acid metabolism

## Reactions
- trans-Cinnamate => cis-3-(3-Carboxyethenyl)-3,5-cyclohexadiene-1,2-diol. trans-Cinnamate + Oxygen + NADH + H+ <=> cis-3-(3-Carboxyethenyl)-3,5-cyclohexadiene-1,2-diol + NAD+ (R06783, EC 1.14.12.19). Catalysed by 3-phenylpropionate/trans-cinnamate dioxygenase ferredoxin reductase component: KNJ79_07025, KNJ79_21065.
- 2-Hydroxy-2,4-pentadienoate => 4-Hydroxy-2-oxopentanoate. 2-Hydroxy-2,4-pentadienoate + H2O <=> 4-Hydroxy-2-oxopentanoate (R02601, EC 4.2.1.80). Catalysed by 2-keto-4-pentenoate hydratase: KNJ79_12370, KNJ79_18300.
- 4-Hydroxy-2-oxopentanoate => Acetaldehyde. Acetaldehyde + Pyruvate <=> 4-Hydroxy-2-oxopentanoate (R00750, EC 4.1.3.39). Catalysed by 4-hydroxy 2-oxovalerate aldolase: dmpG (KNJ79_18290).
- Acetaldehyde <=> Acetyl-CoA. Acetaldehyde + CoA + NAD+ <=> Acetyl-CoA + NADH + H+ (R00228, EC 1.2.1.10). Catalysed by acetaldehyde dehydrogenase: KNJ79_18295.
- 2-(1,2-Epoxy-1,2-dihydrophenyl)acetyl-CoA <=> 2-Oxepin-2(3H)-ylideneacetyl-CoA (R09837, EC 5.3.3.18). Catalysed by 2-(1,2-epoxy-1,2-dihydrophenyl)acetyl-CoA isomerase: KNJ79_09825, KNJ79_14395.
- 3-Oxo-5,6-dehydrosuberyl-CoA => 5-Carboxy-2-pentenoyl-CoA. 3-Oxo-5,6-dehydrosuberyl-CoA + CoA <=> 5-Carboxy-2-pentenoyl-CoA + Acetyl-CoA (R09839, EC 2.3.1.223). Catalysed by 2-(1,2-epoxy-1,2-dihydrophenyl)acetyl-CoA isomerase: KNJ79_09825, KNJ79_14395.
- 5-Carboxy-2-pentenoyl-CoA => (3S)-3-Hydroxyadipyl-CoA. 5-Carboxy-2-pentenoyl-CoA + H2O <=> (3S)-3-Hydroxyadipyl-CoA (R06942, EC 4.2.1.17). Catalysed by enoyl-CoA hydratase: KNJ79_01410.
- (3S)-3-Hydroxyadipyl-CoA => 3-Oxoadipyl-CoA. (3S)-3-Hydroxyadipyl-CoA + NAD+ <=> 3-Oxoadipyl-CoA + NADH + H+ (R06941, EC 1.1.1.157). Catalysed by 3-hydroxybutyryl-CoA dehydrogenase: KNJ79_01285.
- Phenylpropanoate => cis-3-(Carboxy-ethyl)-3,5-cyclo-hexadiene-1,2-diol. Phenylpropanoate + Oxygen + NADH + H+ <=> cis-3-(Carboxy-ethyl)-3,5-cyclo-hexadiene-1,2-diol + NAD+ (R06782, EC 1.14.12.19). Catalysed by 3-phenylpropionate/trans-cinnamate dioxygenase ferredoxin reductase component: KNJ79_07025, KNJ79_21065.
- Phenylpyruvate <=> L-Phenylalanine. L-Phenylalanine + 2-Oxoglutarate <=> Phenylpyruvate + L-Glutamate (R00694, EC 2.6.1.1, 2.6.1.9). Catalysed by aspartate aminotransferase: KNJ79_03665; histidinol-phosphate aminotransferase: KNJ79_22135.
- D-Phenylalanine => Phenylpyruvate. D-Phenylalanine + H2O + Quinone <=> Phenylpyruvate + Ammonia + Hydroquinone (R01374, EC 1.4.5.1). Catalysed by D-amino-acid dehydrogenase: KNJ79_13680.
- Phenylpyruvate => 2-Hydroxyphenylacetate. Phenylpyruvate + Oxygen <=> 2-Hydroxyphenylacetate + CO2 (R01372, EC 1.13.11.27). Catalysed by 4-hydroxyphenylpyruvate dioxygenase: hppD (KNJ79_02805).
- L-Phenylalanine => 2-Phenylacetamide. L-Phenylalanine + Oxygen <=> 2-Phenylacetamide + CO2 (R00698, EC 1.11.1.21). Catalysed by catalase-peroxidase: katG (KNJ79_15530).
- Phenethylamine <=> Phenylacetaldehyde. Phenethylamine + Oxygen + H2O <=> Phenylacetaldehyde + Ammonia + Hydrogen peroxide (R02613, EC 1.4.3.4). Catalysed by monoamine oxidase: KNJ79_12495.
- L-Phenylalanine => L-Tyrosine. Tetrahydrobiopterin + L-Phenylalanine + Oxygen <=> Dihydrobiopterin + L-Tyrosine + H2O (R01795, EC 1.14.16.1). Catalysed by phenylalanine-4-hydroxylase: KNJ79_03595.
